Pathway: RNA degradation - Miniopterus natalensis (Natal long-fingered bat)
KEGG pathway mna03018
Organism: Miniopterus natalensis (Natal long-fingered bat) (Eukaryotes > Animals > Mammals > Chiroptera)
Derived from the reference map by orthology, which does not show that the pathway is active here.
Class: Genetic Information Processing > Folding, sorting and degradation

Interactions and regulation (reference wiring, genes placed by orthology):
- PAN2 binds PAN3.
- PABPC1 group (PABPC1, PABPC5, PABPC4L, PABPC1L, PABPC4, 107536027 [PABPC]) binds TOB1 group (TOB1, BTG4, TOB2, BTG1, BTG2, BTG3).
- PABPC1 group activates PAN3 by binding.
- PABPC1 group activates CNOT7/CNOT8.

Genes:
- PFKM (107528225): ATP-dependent 6-phosphofructokinase, muscle type [K00850; EC 2.7.1.11]
- PFKL (107537479): ATP-dependent 6-phosphofructokinase, liver type [K00850; EC 2.7.1.11]
- PFKP (107538240): ATP-dependent 6-phosphofructokinase, platelet type [K00850; EC 2.7.1.11]
- PNPT1 (107544305): polyribonucleotide nucleotidyltransferase 1, mitochondrial [K00962; EC 2.7.7.8]
- PARN (107524349): poly(A)-specific ribonuclease PARN isoform X1 [K01148; EC 3.1.13.4]
- PNLDC1 (107535724): poly(A)-specific ribonuclease PARN-like domain-containing protein 1 [K01148; EC 3.1.13.4]
- ENO3 (107528015): beta-enolase isoform X1 [K01689; EC 4.2.1.11]
- ENO1 (107538430): alpha-enolase [K01689; EC 4.2.1.11]
- ENO2 (107544063): gamma-enolase isoform X1 [K01689; EC 4.2.1.11]
- TENT4B (107531031): non-canonical poly(A) RNA polymerase PAPD5 isoform X1 [K03514; EC 2.7.7.19]
- TENT4A (107540561): non-canonical poly(A) RNA polymerase PAPD7 isoform X1 [K03514; EC 2.7.7.19]
- EXOSC9 (107528452): exosome complex component RRP45 [K03678]
- EXOSC2 (107524647): exosome complex component RRP4 [K03679]
- HSPA9 (107530127): stress-70 protein, mitochondrial [K04043]
- HSPD1 (107542700): 60 kDa heat shock protein, mitochondrial [K04077; EC 5.6.1.7]
- EXOSC1 (107542650): exosome complex component CSL4 [K07573]
- CNOT4 (107544225): CCR4-NOT transcription complex subunit 4 isoform X1 [K10643; EC 2.3.2.27]
- EXOSC4 (107539966): exosome complex component RRP41 [K11600]
- PAN2 (107546192): PAB-dependent poly(A)-specific ribonuclease subunit PAN2 isoform X1 [K12571; EC 3.1.13.4]
- PAN3 (107534357): PAB-dependent poly(A)-specific ribonuclease subunit 3 [K12572]
- CNOT3 (107540454): CCR4-NOT transcription complex subunit 3 [K12580]
- CNOT7 (107534075): CCR4-NOT transcription complex subunit 7/8 [K12581]
- CNOT8 (107537656): CCR4-NOT transcription complex subunit 7/8 [K12581]
- DCPS (107530600): m7GpppX diphosphatase isoform X1 [K12584; EC 3.6.1.59]
- DIS3 (107539866): exosome complex exonuclease DIS3/RRP44 [K12585; EC 3.1.13.-]
- EXOSC8 (107539322): exosome complex component RRP43 [K12586]
- EXOSC6 (107525294): exosome complex component MTR3 [K12587]
- EXOSC7 (107524314): exosome complex component RRP42 [K12589]
- EXOSC5 (107534221): exosome complex component RRP46 [K12590]
- EXOSC10 (107540997): exosome complex exonuclease RRP6 [K12591; EC 3.1.13.-]
- C1D (107545985): exosome complex protein LRP1 [K12592]
- MPHOSPH6 (107524914): M-phase phosphoprotein 6, animal type [K12593]
- ZCCHC7 (107544929): zinc finger CCHC domain-containing protein 7 [K12597]
- MTREX (107527148): superkiller viralicidic activity 2-like 2 [K12598; EC 5.6.2.6]
- SKIC2 (107538976): helicase SKI2W isoform X1 [K12599; EC 5.6.2.6]
- SKIC3 (107539614): superkiller protein 3 [K12600]
- SKIC8 (107534476): WD repeat-containing protein 61 [K12602]
- CNOT6 (107528436): CCR4-NOT transcription complex subunit 6 isoform X1 [K12603; EC 3.1.13.4]
- CNOT6L (107532981): CCR4-NOT transcription complex subunit 6-like [K12603; EC 3.1.13.4]
- CNOT1 (107532255): CCR4-NOT transcription complex subunit 1 [K12604]
- CNOT2 (107526412): CCR4-NOT transcription complex subunit 2 [K12605]
- CNOT9 (107524760): CCR4-NOT transcription complex subunit 9 [K12606]
- CNOT10 (107526388): CCR4-NOT transcription complex subunit 10 [K12607]
- DCP1A (107534932): mRNA-decapping enzyme 1A [K12610; EC 3.-.-.-]
- DCP1B (107546452): mRNA-decapping enzyme 1B [K12611; EC 3.-.-.-]
- DCP2 (107546507): m7GpppN-mRNA hydrolase [K12613; EC 3.6.1.62]
- DDX6 (107533109): probable ATP-dependent RNA helicase DDX6 [K12614; EC 5.6.2.7]
- EDC3 (107535170): enhancer of mRNA-decapping protein 3 [K12615]
- EDC4 (107527872): enhancer of mRNA-decapping protein 4 [K12616]
- PATL1 (107527700): DNA topoisomerase 2-associated protein PAT1 [K12617]
- XRN1 (107537977): 5'-3' exoribonuclease 1 isoform X1 [K12618; EC 3.1.13.-]
- XRN2 (107536325): 5'-3' exoribonuclease 2 [K12619; EC 3.1.13.-]
- LSM1 (107535178): U6 snRNA-associated Sm-like protein LSm1 [K12620]
- LSM2 (107538951): U6 snRNA-associated Sm-like protein LSm2 [K12621]
- LSM3 (107534712): U6 snRNA-associated Sm-like protein LSm3 [K12622]
- LSM4 (107535329): U6 snRNA-associated Sm-like protein LSm4 [K12623]
- LSM5 (107544378): U6 snRNA-associated Sm-like protein LSm5 [K12624]
- LSM6 (107532513): U6 snRNA-associated Sm-like protein LSm6 [K12625]
- LSM7 (107534604): U6 snRNA-associated Sm-like protein LSm7 [K12626]
- LSM8 (107524861): U6 snRNA-associated Sm-like protein LSm8 [K12627]
- PABPC1 (107526138): polyadenylate-binding protein [K13126]
- PABPC5 (107527555): polyadenylate-binding protein [K13126]
- PABPC4L (107529747): polyadenylate-binding protein [K13126]
- PABPC1L (107530870): polyadenylate-binding protein [K13126]
- 107536027: polyadenylate-binding protein [K13126]
- PABPC4 (107541731): polyadenylate-binding protein [K13126]
- DHX36 (107544693): ATP-dependent RNA helicase DHX36 isoform X1 [K14442; EC 5.6.2.6]
- TOB1 (107529833): protein Tob/BTG [K14443]
- BTG4 (107529982): protein Tob/BTG [K14443]
- TOB2 (107534984): protein Tob/BTG [K14443]
- BTG1 (107538914): protein Tob/BTG [K14443]
- BTG2 (107539281): protein Tob/BTG [K14443]
- BTG3 (107544708): protein Tob/BTG [K14443]
- NUDT16 (107546077): U8 snoRNA-decapping enzyme [K16855; EC 3.6.1.62, 3.6.1.64]
- DIS3L (107533799): DIS3-like exonuclease 1 [K18681; EC 3.1.13.-]
